One subsystem of Path2Models BMID000000140835, a genome-scale metabolic model of Zea mays: 4 reactions and 4 genes.
The model assigns no subsystems; reactions are grouped by the KEGG pathway of their KEGG reaction, so a group may be only a fragment of its pathway. Arrows are two-way because the pipeline did not curate directions.

1. (R)-3-Hydroxytetradecanoly-[acyl-carrier-protein]:UDP-N-acetyl-glucosamine 3-O-(3-hydroxytetradecanoyl)transferase, EC 2.3.1.129
   UDP-3-O-[(3R)-3-hydroxytetradecanoyl]-N-acetyl-alpha-D-glucosamine + holo-[acyl-carrier protein] <-> (3R)-3-Hydroxytetradecanoyl-[acyl-carrier protein] + UDP-N-acetyl-alpha-D-glucosamine(2-)  (intracellular)
   Genes: LOC100272846

2. CTP:3-deoxy-D-manno-octulosonate cytidylyltransferase, EC 2.7.7.38
   H(+) + diphosphate(3-) + CMP-3-deoxy-D-manno-octulosonate <-> CTP(3-) + 3-deoxy-D-manno-octulosonate  (intracellular)
   Genes: LOC542667

3. phosphoenolpyruvate:D-arabinose-5-phosphate C-(1-carboxyvinyl)transferase (phosphate-hydrolysing, 2-carboxy-2-oxoethyl-forming), EC 2.5.1.55, 4.1.2.16
   D-arabinose 5-phosphate + H2O + phosphoenolpyruvate <-> 8-phosphonato-3-deoxy-D-manno-oct-2-ulosonate(3-) + phosphate  (intracellular)
   Genes: LOC100191165

4. UDP-2,3-bis(3-hydroxytetradecanoyl)glucosamine:2,3-bis-(3-hydroxytetradecanoyl)-alpha-D-glucosaminyl-1-phosphate 2,3-bis(3-hydroxytetradecanoyl)-glucosaminyltransferase, EC 2.4.1.182
   H(+) + lipid A disaccharide + UDP <-> UDP-2,3-bis(3-hydroxytetradecanoyl)-D-glucosamine(2-) + lipid X(2-)  (intracellular)
   Genes: LOC100272521

Subsystem: Lipopolysaccharide biosynthesis